cyanide detoxification I

Organism: Sorghum bicolor
Source: SorghumBicolorCyc table of 20230103 (computationally predicted pathway/genome database)

Identifier: ASPSYNII-PWY
Synonyms: asparagine biosynthesis II; β-cyanoalanine biosynthesis; cyanide detoxification
Pathway class: Degradation/Utilization/Assimilation - Other; L-asparagine Biosynthesis; Cyanide Detoxification
Linked pathways: hydrogen cyanide -> cyanide degradation
Evidence in the reference record: computational, curator inference
References: PMID 16786295, 11060302, 10889265

Summary (from the reference record of this pathway):
Since the early 1960s, studies have shown that C-14 labelled hydrocyanic acid can be incorporated to asparagine in the seedlings of an array of plants, including sorghum, barley, pea, flax, and soybean [PMID 4798760]. Enzymes that catalyze the two sequential reactions, β-cyanoalanine synthase and β-cyanoalanine hydrolase have been isolated and their enzyme activities have been confirmed in Arabidopsis and other higher plants[PMID 4627358, 11060302, 1055433, 10845460, 10889265]. However the significance of this pathway in asparagine biosynthesis is still not clear. It is argued that it may only serve a role in cyanide detoxification[PMID 4627358, 11060302]. Cyanide is toxic to all living cells. It is a by-product of ethylene biosynthesis in plants (see ethylene biosynthesis I (plants)) and is detoxified to β-cyanoalanine, a non-protein amino acid. β-cyanoalanine is wide-spread in higher plants and is neurotoxic to many animals. It can serve as a plant defense molecule against predators. In many plants, β-cyanoalanine can be further metabolized to asparagine and aspartate[PMID 11060302]. In addition to be a byproduct of ethylene biosynthesis, cyanide is also released from cyanogenic plants, as a defense mechanism (see linamarin degradation).

Reaction steps:
1. L-cysteine + hydrogen cyanide => hydrogen sulfide + 3-cyano-L-alanine + H+ (EC 4.4.1.9; L-3-CYANOALANINE-SYNTHASE-RXN)
   enzyme: β-cyanoalanine synthase, encoded by Sobic.006G016900
2. H+ + 2 H2O + 3-cyano-L-alanine => ammonium + L-aspartate (EC 3.5.5.4; 3.5.5.4-RXN)
   enzyme: β-cyano-L-alanine nitrilase, encoded by Sobic.006G153700, Sobic.004G225100, Sobic.004G225200, Sobic.004G225000
3. H+ + H2O + 3-cyano-L-alanine <=> L-asparagine (EC 4.2.1.65; 3-CYANOALANINE-HYDRATASE-RXN)
   enzyme: β-cyano-L-alanine hydratase, encoded by Sobic.004G225000, Sobic.004G225200, Sobic.004G225100, Sobic.006G153700
   follows step 1

Genes (5): Sobic.006G016900, Sobic.006G153700, Sobic.004G225100, Sobic.004G225200, Sobic.004G225000
